Triacylglycerol biosynthesis in Lysobacter antibioticus

Class: Glycerolipid metabolism. Proteins placed by automatic annotation (unreviewed entries).

Member: diacylglycerol O-acyltransferase (EC 2.3.1.20). Genes: LA76x_2583 (A0A0S2DU38)
  an acyl-CoA + a 1,2-diacyl-sn-glycerol = a triacyl-sn-glycerol + CoA [RHEA:10868]
